# Histidine metabolism - Hydrogenimonas cancrithermarum
KEGG pathway hcj00340
Organism: Hydrogenimonas cancrithermarum (Prokaryotes > Bacteria > Campylobacterota > Hydrogenimonas)
Genes are placed on KEGG's reference pathway by orthology. The organism may not use every step.
Class: Metabolism > Amino acid metabolism

Histidine biosynthesis, PRPP => histidine (module M00026, complete in this genome):
Step 1: 5-Phospho-alpha-D-ribose 1-diphosphate <=> 1-(5-Phospho-D-ribosyl)-ATP. 1-(5-Phospho-D-ribosyl)-ATP + Diphosphate <=> ATP + 5-Phospho-alpha-D-ribose 1-diphosphate (R01071, EC 2.4.2.17). Catalysed by ATP phosphoribosyltransferase: hisG (HCR_05900); ATP phosphoribosyltransferase regulatory subunit: HCR_11330, HCR_12500.
Step 2: 1-(5-Phospho-D-ribosyl)-ATP => Phosphoribosyl-AMP. 1-(5-Phospho-D-ribosyl)-ATP + H2O <=> Phosphoribosyl-AMP + Diphosphate (R04035, EC 3.6.1.31). Catalysed by phosphoribosyl-AMP cyclohydrolase / phosphoribosyl-ATP pyrophosphohydrolase: hisI (HCR_10610).
Step 3: Phosphoribosyl-AMP => 5-(5-Phospho-D-ribosylaminoformimino)-1-(5-phosphoribosyl)-imidazole-4-carboxamide. Phosphoribosyl-AMP + H2O <=> 5-(5-Phospho-D-ribosylaminoformimino)-1-(5-phosphoribosyl)-imidazole-4-carboxamide (R04037, EC 3.5.4.19). Catalysed by phosphoribosyl-AMP cyclohydrolase / phosphoribosyl-ATP pyrophosphohydrolase: hisI.
Step 4: 5-(5-Phospho-D-ribosylaminoformimino)-1-(5-phosphoribosyl)-imidazole-4-carboxamide <=> N-(5'-Phospho-D-1'-ribulosylformimino)-5-amino-1-(5''-phospho-D-ribosyl)-4-imidazolecarboxamide (R04640, EC 5.3.1.16). Catalysed by phosphoribosylformimino-5-aminoimidazole carboxamide ribotide isomerase: hisA (HCR_17820).
Step 5: N-(5'-Phospho-D-1'-ribulosylformimino)-5-amino-1-(5''-phospho-D-ribosyl)-4-imidazolecarboxamide => D-erythro-1-(Imidazol-4-yl)glycerol 3-phosphate. N-(5'-Phospho-D-1'-ribulosylformimino)-5-amino-1-(5''-phospho-D-ribosyl)-4-imidazolecarboxamide + L-Glutamine <=> D-erythro-1-(Imidazol-4-yl)glycerol 3-phosphate + 1-(5'-Phosphoribosyl)-5-amino-4-imidazolecarboxamide + L-Glutamate (R04558, EC 4.3.2.10). Catalysed by imidazole glycerol-phosphate synthase subunit HisF: hisF (HCR_14470); imidazole glycerol-phosphate synthase subunit HisH: hisH (HCR_17810).
Step 6: D-erythro-1-(Imidazol-4-yl)glycerol 3-phosphate => 3-(Imidazol-4-yl)-2-oxopropyl phosphate. D-erythro-1-(Imidazol-4-yl)glycerol 3-phosphate <=> 3-(Imidazol-4-yl)-2-oxopropyl phosphate + H2O (R03457, EC 4.2.1.19). Catalysed by imidazoleglycerol-phosphate dehydratase: hisB (HCR_22260).
Step 7: 3-(Imidazol-4-yl)-2-oxopropyl phosphate <=> L-Histidinol phosphate. L-Histidinol phosphate + 2-Oxoglutarate <=> 3-(Imidazol-4-yl)-2-oxopropyl phosphate + L-Glutamate (R03243, EC 2.6.1.9). Catalysed by histidinol-phosphate aminotransferase: hisC (HCR_08940).
Step 8: L-Histidinol phosphate => L-Histidinol. L-Histidinol phosphate + H2O <=> L-Histidinol + Orthophosphate (R03013, EC 3.1.3.15). Catalysed by histidinol-phosphatase (PHP family): hisK (HCR_16530).
Step 9: L-Histidinol => L-Histidinal. L-Histidinol + NAD+ <=> L-Histidinal + NADH + H+ (R03012, EC 1.1.1.23). Catalysed by histidinol dehydrogenase: hisD (HCR_20970).
Step 10: L-Histidinal => L-Histidine. L-Histidinal + H2O + NAD+ <=> L-Histidine + NADH + H+ (R01163, EC 1.1.1.23). Catalysed by histidinol dehydrogenase: hisD.

Modules complete in this genome:
* Histidine biosynthesis, PRPP => histidine (M00026)
